# Polyamine metabolism > spermidine biosynthesis > S-adenosyl methionine decarboxylase

Organism: Chlamydomonas reinhardtii
Source: MapMan bin assignment (PLAZA 5.0)

Genes assigned to this bin (1):
- CHLRE_03g205900v5 (uncharacterized protein)

Identifier: 8.2.1
Parent bin: Polyamine metabolism > spermidine biosynthesis
